L-kynurenine degradation in Affinirhizobium straminoryzae

Class: Amino-acid degradation. Proteins placed by automatic annotation (unreviewed entries).

Sub-pathway: L-alanine and anthranilate from L-kynurenine
Step 1 of 1: kynureninase (EC 3.7.1.3). Genes: kynU (FNA46_06350, A0A549TEC0)
  L-kynurenine + H2O = anthranilate + L-alanine + H(+) [RHEA:16813]
  3-hydroxy-L-kynurenine + H2O = 3-hydroxyanthranilate + L-alanine + H(+) [RHEA:25143]
